A KEGG organism pathway
Organism: Acinetobacter colistiniresistens (Prokaryotes > Bacteria > other Gammaproteobacteria > Acinetobacter)
Genes are placed on KEGG's reference pathway by orthology. The organism may not use every step.

Reactions
* 3-[(3aS,4S,5R,7aS)-5-Hydroxy-7a-methyl-1-oxooctahydro-1H-inden-4-yl]-3-oxopropanoyl-CoA => Acetyl-CoA + (3aS,4S,5R,7aS)-5-Hydroxy-7a-methyl-1-oxooctahydro-1H-indene-4-carboxyl-CoA. 3-[(3aS,4S,5R,7aS)-5-Hydroxy-7a-methyl-1-oxooctahydro-1H-inden-4-yl]-3-oxopropanoyl-CoA + CoA <=> (3aS,4S,5R,7aS)-5-Hydroxy-7a-methyl-1-oxooctahydro-1H-indene-4-carboxyl-CoA + Acetyl-CoA (R13479, EC 2.3.1.16). Catalysed by acetyl-CoA acyltransferase: fadA (NQU59_01795).
* 9-Carboxy-6-methyl-3,7-dioxononanoyl-CoA => Acetyl-CoA + 7-Carboxy-4-methyl-5-oxoheptanoyl-CoA. 9-Carboxy-6-methyl-3,7-dioxononanoyl-CoA + CoA <=> 7-Carboxy-4-methyl-5-oxoheptanoyl-CoA + Acetyl-CoA (R13483, EC 2.3.1.16). Catalysed by acetyl-CoA acyltransferase: fadA.
* (25R)-3-Oxocholest-4-en-26-oyl-CoA <=> (25S)-3-Oxocholest-4-en-26-oyl-CoA (R13462, EC 5.1.99.4). Catalysed by alpha-methylacyl-CoA racemase: NQU59_06775.
* 3,24-Dioxocholest-4-en-26-oyl-CoA => Propanoyl-CoA + 3-Oxochol-4-en-24-oyl-CoA. 3,24-Dioxocholest-4-en-26-oyl-CoA + CoA <=> 3-Oxochol-4-en-24-oyl-CoA + Propanoyl-CoA (R13467, EC 2.3.1.16). Catalysed by acetyl-CoA acyltransferase: fadA.
* 3,22-Dioxochol-4-en-24-oyl-CoA => Acetyl-CoA + 3-Oxopregnene-20-carboxyl-CoA. 3,22-Dioxochol-4-en-24-oyl-CoA + CoA <=> 3-Oxopregnene-20-carboxyl-CoA + Acetyl-CoA (R13471, EC 2.3.1.16). Catalysed by acetyl-CoA acyltransferase: fadA.

Name of this pathway: Steroid degradation - Acinetobacter colistiniresistens
KEGG pathway acoi00984
Class: Metabolism > Xenobiotics biodegradation and metabolism
